Organism: Mus musculus

Inferred computationally, by protein orthology, from the curated human pathway; names of forms and residue numbers follow that pathway's proteins.

Steps, following the curated links (steps without a link are placed after those that make their inputs):

Reaction 1: phosphatidylinositol + UDP-N-acetyl-D-glucosamine -> N-acetylglucosaminyl-PI + UDP
Equation: UDP-GlcNAc [cytosol] + PI [endoplasmic reticulum membrane] => UDP [cytosol] + H+ [cytosol] + GlcNAc-PI [cytoplasmic side of endoplasmic reticulum membrane]
Enzyme or catalyst: GPI-GnT [endoplasmic reticulum membrane], UDP-glycosyltransferase activity (active unit: PIGA)
Where:
  UDP-GlcNAc = UDP-N-acetyl-alpha-D-glucosamine(2-)
  PI = 1-phosphatidyl-1D-myo-inositol(1-)
  GlcNAc-PI = 6-(N-acetyl-alpha-D-glucosaminyl)-1-phosphatidyl-1D-myo-inositol(1-)
  GPI-GnT = complex of PIGH, PIGP(1-158), PIGC, PIGY (Pigyl), PIGQ-2, PIGA, DPM2
Evidence (PubMed): 10944123, 16162815, 8900170, 9463366
Next: step 2

Reaction 2: N-acetylglucosaminyl-PI + H2O -> glucosaminyl-PI + acetate
Equation: H2O [cytosol] + GlcNAc-PI [cytoplasmic side of endoplasmic reticulum membrane] => CH3COO- [cytosol] + GlcN-PI [cytoplasmic side of endoplasmic reticulum membrane]
Enzyme or catalyst: PIGL [endoplasmic reticulum membrane], N-acetylglucosaminylphosphatidylinositol deacetylase activity (EC 3.5.1.89)
Where:
  CH3COO- = acetic acid
  GlcN-PI = 6-(alpha-D-glucosaminyl)-1-phosphatidyl-1D-myo-inositol zwitterion
Evidence (PubMed): 14742432, 10089216
Next: step 3

Reaction 3: glucosaminyl-PI + fatty acyl-CoA -> glucosaminyl-acyl-PI + CoA-SH
Equation: FACoA [cytosol] + GlcN-PI [cytoplasmic side of endoplasmic reticulum membrane] => GlcN-acyl-PI [cytoplasmic side of endoplasmic reticulum membrane] + CoA-SH [cytosol]
Enzyme or catalyst: PIGW [endoplasmic reticulum membrane], obsolete O-acyltransferase activity (EC 2.3.1)
Where:
  FACoA = fatty acyl-CoA(4-)
  GlcN-acyl-PI = acylglucosaminylphosphatidylinositol
  CoA-SH = coenzyme A(4-)
Evidence (PubMed): 14517336
Next: step 4

Reaction 4: glucosaminyl-acyl-PI + dolichol phosphate D-mannose -> mannose(al1-4)glucosaminyl-acyl-PI + dolichol phosphate
Equation: DOLP-Man [lumenal side of endoplasmic reticulum membrane] + GlcN-acyl-PI [lumenal side of endoplasmic reticulum membrane] => dolichyl phosphate [endoplasmic reticulum membrane] + mannose (a1-4) glucosaminyl-acyl-PI [lumenal side of endoplasmic reticulum membrane]
Enzyme or catalyst: GPI mannosyltransferase I [endoplasmic reticulum membrane], mannosyltransferase activity (EC 2.4.1)
Where:
  DOLP-Man = dolichyl beta-D-mannosyl phosphate(1-)
  mannose (a1-4) glucosaminyl-acyl-PI = 6-O-[alpha-D-mannosyl-(1->4)-alpha-D-glucosaminyl]-O-acyl-1-phosphatidyl-1D-myo-inositol
  GPI mannosyltransferase I = complex of PIGM, PIGX
Evidence (PubMed): 15635094, 11226175
Next: step 5

Reaction 5: mannose(a1-4)glucosaminyl-acyl-PI + phosphatidylethanolamine -> (ethanolamineP) mannose(al1-4)glucosaminyl-acyl-PI + diacylglycerol
Equation: mannose (a1-4) glucosaminyl-acyl-PI [lumenal side of endoplasmic reticulum membrane] + PE [endoplasmic reticulum membrane] => DAG [endoplasmic reticulum membrane] + (ethanolamineP) mannose (a1-4) glucosaminyl-acyl-PI [lumenal side of endoplasmic reticulum membrane]
Enzyme or catalyst: PIGN [endoplasmic reticulum membrane], mannose-ethanolamine phosphotransferase activity
Where:
  PE = phosphatidylethanolamine zwitterion
  DAG = 1,2-diacyl-sn-glycerol
Evidence (PubMed): 10069808, 11159918, 10574991
Next: step 6

Reaction 6: (ethanolamineP) mannose (a1-4) glucosaminyl-acyl-PI + dolichol phosphate D-mannose -> mannose (a1-6) (ethanolamineP) mannose (a1-4) glucosaminyl-acyl-PI + dolichol phosphate
Equation: DOLP-Man [lumenal side of endoplasmic reticulum membrane] + (ethanolamineP) mannose (a1-4) glucosaminyl-acyl-PI [lumenal side of endoplasmic reticulum membrane] => mannose (a1-6) (ethanolamineP) mannose (a1-4) glucosaminyl-acyl-PI [lumenal side of endoplasmic reticulum membrane] + dolichyl phosphate [endoplasmic reticulum membrane]
Enzyme or catalyst: PIGV [endoplasmic reticulum membrane], GPI mannosyltransferase activity (EC 2.4.1)
Where:
  mannose (a1-6) (ethanolamineP) mannose (a1-4) glucosaminyl-acyl-PI = 6-O-{alpha-D-mannosyl-(1->6)-2-O-[(2-aminoethyl)phosphoryl]-alpha-D-mannosyl-(1->4)-alpha-D-glucosaminyl}-O-acyl-1-phosphatidyl-1D-myo-inositol
Evidence (PubMed): 15720390, 15623507
Next: step 7

Reaction 7: mannose (a1-6) (ethanolamineP) mannose (a1-4) glucosaminyl-acyl-PI + dolichol phosphate D-mannose -> mannose (a1-2) mannose (a1-6) (ethanolamineP) mannose (a1-4) glucosaminyl-acyl-PI + dolichol phosphate
Equation: DOLP-Man [lumenal side of endoplasmic reticulum membrane] + mannose (a1-6) (ethanolamineP) mannose (a1-4) glucosaminyl-acyl-PI [lumenal side of endoplasmic reticulum membrane] => mannose (a1-2) mannose (a1-6) (ethanolamineP) mannose (a1-4) glucosaminyl-acyl-PI [lumenal side of endoplasmic reticulum membrane] + dolichyl phosphate [endoplasmic reticulum membrane]
Enzyme or catalyst: PIGB [endoplasmic reticulum membrane], GPI mannosyltransferase activity (EC 2.4.1)
Where:
  mannose (a1-2) mannose (a1-6) (ethanolamineP) mannose (a1-4) glucosaminyl-acyl-PI = 6-O-{alpha-D-mannosyl-(1->2)-alpha-D-mannosyl-(1->6)-2-O-[(2-aminoethyl)phosphoryl]-alpha-D-mannosyl-(1->4)-alpha-D-glucosaminyl}-O-acyl-1-phosphatidyl-1D-myo-inositol
Evidence (PubMed): 8861954
Next: step 8

Reaction 8: mannose (a1-2) mannose (a1-6) (ethanolamineP) mannose (a1-4) glucosaminyl-acyl-PI -> mannose (a1) mannose (a1-2) mannose (a1-6) (ethanolamineP) mannose (a1-4) glucosaminyl-acyl-PI
Equation: mannose (a1-2) mannose (a1-6) (ethanolamineP) mannose (a1-4) glucosaminyl-acyl-PI + DOLP-Man => mannose (a1) mannose (a1-2) mannose (a1-6) (ethanolamineP) mannose (a1-4) glucosaminyl-acyl-PI
Compartment: lumenal side of endoplasmic reticulum membrane
Enzyme or catalyst: PIGZ [endoplasmic reticulum membrane], mannosyltransferase activity (EC 2.4.1)
Evidence (PubMed): 15208306

Reaction 9: (ethanolamineP) mannose (a1-2) mannose (a1-6) (ethanolamineP) mannose (a1-4) glucosaminyl-acyl-PI -> (ethanolamineP) mannose (a1-2) (ethanolamineP) mannose (a1-6) (ethanolamineP) mannose (a1-4) glucosaminyl-acyl-PI
Equation: (ethanolamineP) mannose (a1-2) (ethanolamineP) mannose (a1-6) (ethanolamineP) mannose (a1-4) glucosaminyl-acyl-PI => (ethanolamineP) mannose (a1-2) (ethanolamineP) mannose (a1-6) (ethanolamineP) mannose (a1-4) glucosaminyl-acyl-PI
Compartment: lumenal side of endoplasmic reticulum membrane
Enzyme or catalyst: PIGF:PIGG [endoplasmic reticulum membrane], phosphotransferase activity, for other substituted phosphate groups (active unit: PIGG) (EC 2.7.8)
Where:
  PIGF:PIGG = complex of PIGF, PIGG
Evidence (PubMed): 15632136

Members (17): Dpm2, Piga, Pigb, Pigc, Pigf, Pigg, Pigh, Pigl, Pigm, Pign, Pigp, Pigq, Pigv, Pigw, Pigx, Pigyl, Pigz

Name of the pathway: Synthesis of glycosylphosphatidylinositol (GPI)
Reactome R-MMU-162710; GO: GPI anchor biosynthetic process (GO:0006506)

Part of: Post-translational modification: synthesis of GPI-anchored proteins

Evidence (PubMed): 15208306, 15632136, 11102867